Pathway: Glycolysis / Gluconeogenesis - Thermococcus paralvinellae
KEGG pathway ths00010
Organism: Thermococcus paralvinellae (Prokaryotes > Archaea > Methanobacteriota > Thermococcus)
Projected from a reference pathway through KEGG orthologs, so not all of it need apply to this organism.
Class: Metabolism > Carbohydrate metabolism

Glycolysis is the process of converting glucose into pyruvate and generating small amounts of ATP (energy) and NADH (reducing power). It is a central pathway that produces important precursor metabolites: six-carbon compounds of glucose-6P and fructose-6P and three-carbon compounds of glycerone-P, glyceraldehyde-3P, glycerate-3P, phosphoenolpyruvate, and pyruvate. Acetyl-CoA, another important precursor metabolite, is produced by oxidative decarboxylation of pyruvate. When the enzyme genes of this pathway are examined in completely sequenced genomes, the reaction steps of three-carbon compounds from glycerone-P to pyruvate form a conserved core module, which is found in almost all organisms and which sometimes contains operon structures in bacterial genomes. Gluconeogenesis is a synthesis pathway of glucose from noncarbohydrate precursors. It is essentially a reversal of glycolysis with minor variations of alternative paths.

[Glycolysis (Embden-Meyerhof pathway), glucose => pyruvate (module M00001, complete in this genome)]
Step 1: alpha-D-Glucose => alpha-D-Glucose 6-phosphate. alpha-D-Glucose + ADP <=> alpha-D-Glucose 6-phosphate + AMP (R09085, EC 2.7.1.147). Catalysed by ADP-dependent phosphofructokinase/glucokinase: TES1_0130, TES1_1218.
Step 2: alpha-D-Glucose 6-phosphate <=> D-Fructose 6-phosphate (R13199, EC 5.3.1.9). Catalysed by glucose-6-phosphate isomerase, archaeal: TES1_0129.
Step 3: D-Fructose 6-phosphate => D-Fructose 1,6-bisphosphate. ADP + D-Fructose 6-phosphate <=> AMP + D-Fructose 1,6-bisphosphate (R05805, EC 2.7.1.146). Catalysed by ADP-dependent phosphofructokinase/glucokinase: TES1_0130, TES1_1218.
Step 4: D-Fructose 1,6-bisphosphate <=> Glycerone phosphate + D-Glyceraldehyde 3-phosphate (R01068, EC 4.1.2.13). Catalysed by fructose 1,6-bisphosphate aldolase/phosphatase: TES1_1818; fructose-bisphosphate aldolase, class I: TES1_0365.
Step 5: Glycerone phosphate <=> D-Glyceraldehyde 3-phosphate. D-Glyceraldehyde 3-phosphate <=> Glycerone phosphate (R01015, EC 5.3.1.1). Catalysed by triosephosphate isomerase (TIM): TES1_1820.
Step 6: D-Glyceraldehyde 3-phosphate <=> 3-Phospho-D-glyceroyl phosphate. D-Glyceraldehyde 3-phosphate + Orthophosphate + NAD+ <=> 3-Phospho-D-glyceroyl phosphate + NADH + H+ (R01061, EC 1.2.1.59). Catalysed by glyceraldehyde-3-phosphate dehydrogenase (NAD(P)+) (phosphorylating): TES1_0542. Alternatively: D-Glyceraldehyde 3-phosphate + Orthophosphate + NADP+ <=> 3-Phospho-D-glyceroyl phosphate + NADPH + H+ (R01063, EC 1.2.1.59). Catalysed by glyceraldehyde-3-phosphate dehydrogenase (NAD(P)+) (phosphorylating): TES1_0542.
Step 7: 3-Phospho-D-glyceroyl phosphate <=> 3-Phospho-D-glycerate. ATP + 3-Phospho-D-glycerate <=> ADP + 3-Phospho-D-glyceroyl phosphate (R01512, EC 2.7.2.3). Catalysed by phosphoglycerate kinase: TES1_1240.
* Alternative to steps 6-7: D-Glyceraldehyde 3-phosphate => 3-Phospho-D-glycerate. D-Glyceraldehyde 3-phosphate + H2O + 2 Oxidized ferredoxin <=> 3-Phospho-D-glycerate + 2 H+ + 2 Reduced ferredoxin (R07159, EC 1.2.7.6). Catalysed by glyceraldehyde-3-phosphate dehydrogenase (ferredoxin): TES1_1819.
Step 8: 3-Phospho-D-glycerate <=> 2-Phospho-D-glycerate. 2-Phospho-D-glycerate <=> 3-Phospho-D-glycerate (R01518, EC 5.4.2.11, 5.4.2.12). Catalysed by 2,3-bisphosphoglycerate-dependent phosphoglycerate mutase: TES1_1303; 2,3-bisphosphoglycerate-independent phosphoglycerate mutase: TES1_0154.
Step 9: 2-Phospho-D-glycerate <=> Phosphoenolpyruvate. 2-Phospho-D-glycerate <=> Phosphoenolpyruvate + H2O (R00658, EC 4.2.1.11). Catalysed by enolase 1/2/3: TES1_0232, TES1_1539.
Step 10: Phosphoenolpyruvate => Pyruvate. ATP + Pyruvate <=> ADP + Phosphoenolpyruvate (R00200, EC 2.7.1.40). Catalysed by pyruvate kinase: TES1_0745.

[Gluconeogenesis, oxaloacetate => fructose-6P (module M00003, complete in this genome)]
Step 1: Oxaloacetate => Phosphoenolpyruvate. GTP + Oxaloacetate <=> GDP + Phosphoenolpyruvate + CO2 (R00431, EC 4.1.1.32). Catalysed by phosphoenolpyruvate carboxykinase (GTP): TES1_0296. Alternatively: ITP + Oxaloacetate <=> IDP + Phosphoenolpyruvate + CO2 (R00726, EC 4.1.1.32). Catalysed by phosphoenolpyruvate carboxykinase (GTP): TES1_0296.
Step 2: Phosphoenolpyruvate <=> 2-Phospho-D-glycerate. Reaction R00658 (TES1_0232, TES1_1539), as in step 9 of module M00001.
Step 3: 2-Phospho-D-glycerate <=> 3-Phospho-D-glycerate. Reaction R01518 (TES1_1303, TES1_0154), as in step 8 of module M00001.
Step 4: 3-Phospho-D-glycerate <=> 3-Phospho-D-glyceroyl phosphate. Reaction R01512 (TES1_1240), as in step 7 of module M00001.
Step 5: 3-Phospho-D-glyceroyl phosphate <=> D-Glyceraldehyde 3-phosphate. Reaction R01061 (TES1_0542), as in step 6 of module M00001. Alternatively: Reaction R01063 (TES1_0542), as in step 6 of module M00001.
Step 6: D-Glyceraldehyde 3-phosphate <=> Glycerone phosphate. Reaction R01015 (TES1_1820), as in step 5 of module M00001.
Step 7: Glycerone phosphate + D-Glyceraldehyde 3-phosphate <=> D-Fructose 1,6-bisphosphate. Reaction R01068 (TES1_1818, TES1_0365), as in step 4 of module M00001.
Step 8: D-Fructose 1,6-bisphosphate => D-Fructose 6-phosphate. D-Fructose 1,6-bisphosphate + H2O <=> D-Fructose 6-phosphate + Orthophosphate (R00762, EC 3.1.3.11). Catalysed by fructose 1,6-bisphosphate aldolase/phosphatase: TES1_1818.

[Further reactions]
* Pyruvate <=> Acetyl-CoA. 2 Reduced ferredoxin + Acetyl-CoA + CO2 + 2 H+ <=> 2 Oxidized ferredoxin + Pyruvate + CoA (R01196, EC 1.2.7.1, 1.2.7.11). Catalysed by pyruvate ferredoxin oxidoreductase alpha subunit: TES1_1550; pyruvate ferredoxin oxidoreductase beta subunit: TES1_1549; pyruvate ferredoxin oxidoreductase delta subunit: TES1_1551; 2-oxoglutarate/2-oxoacid ferredoxin oxidoreductase subunit alpha: TES1_0420, TES1_0658, TES1_0661; 2-oxoglutarate/2-oxoacid ferredoxin oxidoreductase subunit beta: TES1_0421, TES1_0657, TES1_0660; 2-oxoisovalerate/pyruvate ferredoxin oxidoreductase gamma subunit: TES1_1555.
* beta-D-Glucose <=> beta-D-Glucose 6-phosphate. beta-D-Glucose + ADP <=> beta-D-Glucose 6-phosphate + AMP (R09086, EC 2.7.1.147). Catalysed by ADP-dependent phosphofructokinase/glucokinase: TES1_0130, TES1_1218.
* alpha-D-Glucose 6-phosphate <=> beta-D-Glucose 6-phosphate (R02739, EC 5.3.1.9). Catalysed by glucose-6-phosphate isomerase, archaeal: TES1_0129.
* alpha-D-Glucose 6-phosphate <=> beta-D-Fructose 6-phosphate (R02740, EC 5.3.1.9). Catalysed by glucose-6-phosphate isomerase, archaeal: TES1_0129.
* Pyruvate <=> Phosphoenolpyruvate. ATP + Pyruvate + H2O <=> AMP + Phosphoenolpyruvate + Orthophosphate (R00199, EC 2.7.9.2). Catalysed by pyruvate, water dikinase: TES1_0064.
* Acetyl-CoA => Acetate. ATP + Acetate + CoA <=> ADP + Acetyl-CoA + Orthophosphate (R00229, EC 6.2.1.13). Catalysed by acetate---CoA ligase (ADP-forming) subunit alpha: TES1_1160, TES1_1231, TES1_1345, TES1_1846; acetate---CoA ligase (ADP-forming) subunit beta: TES1_0746, TES1_1230.
* D-Glucose 1-phosphate <=> alpha-D-Glucose 6-phosphate (R00959, EC 5.4.2.2). Catalysed by phosphomannomutase / phosphoglucomutase: TES1_0134.

[Compounds on the reference map, across all species]
Pyruvate; Acetyl-CoA; D-Glucose; Acetate; Oxaloacetate; Thiamin diphosphate; Phosphoenolpyruvate; Acetaldehyde; D-Fructose 6-phosphate; D-Glucose 1-phosphate; Glycerone phosphate; D-Glyceraldehyde 3-phosphate; (S)-Lactate; 3-Phospho-D-glycerate; beta-D-Glucose; 3-Phospho-D-glyceroyl phosphate; alpha-D-Glucose; D-Fructose 1,6-bisphosphate; Ethanol; 2-Phospho-D-glycerate; alpha-D-Glucose 6-phosphate; 2,3-Bisphospho-D-glycerate; beta-D-Glucose 6-phosphate; Salicin; 2-(alpha-Hydroxyethyl)thiamine diphosphate; Arbutin; Arbutin 6-phosphate; Salicin 6-phosphate; Enzyme N6-(lipoyl)lysine; Enzyme N6-(dihydrolipoyl)lysine; [Dihydrolipoyllysine-residue acetyltransferase] S-acetyldihydrolipoyllysine

[Modules complete in this genome]
* Glycolysis, core module involving three-carbon compounds (M00002)
* Gluconeogenesis, oxaloacetate => fructose-6P (M00003)
* Glycolysis (Embden-Meyerhof pathway), glucose => pyruvate (M00001)
* Pyruvate oxidation, pyruvate => acetyl-CoA (M00307)

[Related pathways]
* Citrate cycle (TCA cycle); Pentose phosphate pathway; Starch and sucrose metabolism; Pyruvate metabolism; Propanoate metabolism; Carbon fixation by Calvin cycle
